L-methionine biosynthesis via de novo pathway in Salibacter halophilus

Class: Amino-acid biosynthesis. Proteins placed by automatic annotation (unreviewed entries).

Sub-pathway: L-homoserine from L-aspartate
Step 1 of 3: aspartate kinase (EC 2.7.2.4). Genes: F3059_05695 (A0A6N6M868), F3059_09870 (A0A6N6M8B4)
  L-aspartate + ATP = 4-phospho-L-aspartate + ADP [RHEA:23776]
Step 2 of 3: aspartate-semialdehyde dehydrogenase (EC 1.2.1.11). Genes: asd (F3059_07815, A0A6N6MA18)
  L-aspartate 4-semialdehyde + phosphate + NADP(+) = 4-phospho-L-aspartate + NADPH + H(+) [RHEA:24284]

Sub-pathway: L-methionine from L-homocysteine (MetH route)
Step 1 of 1: methionine synthase (EC 2.1.1.13). Genes: metH (F3059_07860, A0A6N6M7N1)
  (6S)-5-methyl-5,6,7,8-tetrahydrofolate + L-homocysteine = (6S)-5,6,7,8-tetrahydrofolate + L-methionine [RHEA:11172]
